Gut microbiome atlas model msp_0799: genome-scale metabolic model of unclassified Bacteroides (metagenomic species pangenome msp_0799)
An automatically built model of a metagenomic species pangenome from the Human Gut Microbiome Atlas. It has no gene rules.

The model has 1605 reactions, 1555 metabolites and 0 genes. Metabolites by compartment: cytosol 1407, boundary 147, extracellularC 1.
The model file names no subsystems; reactions are grouped by the subsystem or pathway that their identifiers have in BiGG, VMH, KEGG or MetaCyc, so a group may be only a fragment of its pathway.

Subsystems (reactions, genes):
- Reactions with no subsystem: 456, 0
- Transport: 159, 0
- Exchange and demand reactions: 138, 0
- Purine metabolism: 70, 0
- Pyrimidine metabolism: 47, 0
- Fatty acid biosynthesis: 45, 0
- Porphyrin and chlorophyll metabolism: 44, 0
- Glycine, serine and threonine metabolism: 26, 0
- Cysteine and methionine metabolism: 22, 0
- Arginine and proline metabolism: 20, 0
- Phenylalanine, tyrosine and tryptophan biosynthesis: 18, 0
- Aminoacyl-tRNA biosynthesis: 18, 0
- Starch and sucrose metabolism: 17, 0
- Nicotinate and nicotinamide metabolism: 17, 0
- Alanine, aspartate and glutamate metabolism: 17, 0
- Lysine biosynthesis: 17, 0
- One carbon pool by folate: 17, 0
- Glycolysis / Gluconeogenesis: 16, 0
- Terpenoid backbone biosynthesis: 16, 0
- Galactose metabolism: 15, 0
- Amino sugar and nucleotide sugar metabolism: 14, 0
- Pantothenate and CoA biosynthesis: 13, 0
- Pyruvate metabolism: 13, 0
- Ubiquinone and other terpenoid-quinone biosynthesis: 13, 0
- Pentose phosphate pathway: 13, 0
- Histidine metabolism: 13, 0
- Folate biosynthesis: 12, 0
- Drug metabolism - other enzymes: 12, 0
- Riboflavin metabolism: 11, 0
- Valine, leucine and isoleucine biosynthesis: 11, 0
- Propanoate metabolism: 10, 0
- Steroid hormone biosynthesis: 10, 0
- Pentose and glucuronate interconversions: 9, 0
- Glyoxylate and dicarboxylate metabolism: 9, 0
- Thiamine metabolism: 9, 0
- Fatty Acid Degradation: 9, 0
- Lipopolysaccharide biosynthesis: 9, 0
- Peptidoglycan biosynthesis: 9, 0
- Vitamin B6 metabolism: 8, 0
- Citrate cycle (TCA cycle): 8, 0
- Fructose and mannose metabolism: 8, 0
- Butanoate metabolism: 8, 0
- Primary bile acid biosynthesis: 8, 0
- Streptomycin biosynthesis: 7, 0
- Valine, leucine and isoleucine degradation: 7, 0
- Sphingolipid metabolism: 7, 0
- Glycerophospholipid metabolism: 6, 0
- Glycerolipid metabolism: 6, 0
- Selenocompound metabolism: 6, 0
- Tryptophan metabolism: 5, 0
- Biotin metabolism: 5, 0
- Cyanoamino acid metabolism: 5, 0
- Nitrogen metabolism: 4, 0
- D-Glutamine and D-glutamate metabolism: 4, 0
- Glutathione metabolism: 4, 0
- Sulfur metabolism: 4, 0
- Methane metabolism: 4, 0
- Phenylalanine metabolism: 4, 0
- Inositol phosphate metabolism: 4, 0
- beta-Alanine metabolism: 3, 0
- alpha-Linolenic acid metabolism: 3, 0
- Nitrotoluene degradation: 3, 0
- Retinol metabolism: 3, 0
- Taurine and hypotaurine metabolism: 2, 0
- D-Alanine metabolism: 2, 0
- Carbon fixation in photosynthetic organisms: 2, 0
- Tyrosine metabolism: 2, 0
- L-idonate degradation: 2, 0
- Penicillin and cephalosporin biosynthesis: 2, 0
- Phenylpropanoid biosynthesis: 2, 0
- Chlorocyclohexane and chlorobenzene degradation: 2, 0
- Butirosin and neomycin biosynthesis: 2, 0
- adenosylcobalamin biosynthesis II (aerobic): 2, 0
- Biosynthesis of unsaturated fatty acids: 2, 0
- superpathway of fatty acid biosynthesis II (plant): 2, 0
- (aminomethyl)phosphonate degradation: 1, 0
- Tropane, piperidine and pyridine alkaloid biosynthesis: 1, 0
- nylon-6 oligomer degradation: 1, 0
- pyruvate fermentation to acetate and lactate I: 1, 0
- superoxide radicals degradation: 1, 0
- glucose and glucose-1-phosphate degradation: 1, 0
- superpathway of chorismate metabolism: 1, 0
- S-methyl-5-thio-alpha-D-ribose 1-phosphate degradation II: 1, 0
- beta-alanine biosynthesis II: 1, 0
- choline-O-sulfate degradation: 1, 0
- Synthesis and degradation of ketone bodies: 1, 0
- Biosynthesis of siderophore group nonribosomal peptides: 1, 0
- superpathway of (Kdo)2-lipid A biosynthesis: 1, 0
- sedoheptulose bisphosphate bypass: 1, 0
- homospermidine biosynthesis: 1, 0
- L-lysine biosynthesis I: 1, 0
- Lysine degradation: 1, 0
- Benzoate degradation: 1, 0
- superpathway of seleno-compound metabolism: 1, 0
- Caprolactam degradation: 1, 0
- catechol degradation to beta-ketoadipate: 1, 0
- Phosphonate and phosphinate metabolism: 1, 0
- D-Arginine and D-ornithine metabolism: 1, 0
- lactose degradation II: 1, 0
- Toluene degradation: 1, 0
- Aminobenzoate degradation: 1, 0
- Biosynthesis of ansamycins: 1, 0
- Metabolism of xenobiotics by cytochrome P450: 1, 0
- colanic acid building blocks biosynthesis: 1, 0
- oxalate degradation II: 1, 0
- long-chain fatty acid activation: 1, 0
- N-Glycan biosynthesis: 1, 0
- S-adenosyl-L-methionine cycle I: 1, 0
- Ether lipid metabolism: 1, 0
- Glycosphingolipid biosynthesis - ganglio series: 1, 0
- UREA CYCLE: 1, 0
- Ascorbate and aldarate metabolism: 1, 0
- Lipoic acid metabolism: 1, 0
- Styrene degradation: 1, 0
- Fluorobenzoate degradation: 1, 0
- heptadecane biosynthesis: 1, 0
- 9-decynoate biosynthesis: 1, 0
- superpathway of cytosolic glycolysis (plants), pyruvate dehydrogenase and TCA cycle: 1, 0
- palmitate biosynthesis I (animals and fungi): 1, 0
- superpathway of branched chain amino acid biosynthesis: 1, 0
- superpathway of methylglyoxal degradation: 1, 0
- spermine and spermidine degradation I: 1, 0
- Flavone and flavonol biosynthesis: 1, 0
- 1,5-anhydrofructose degradation: 1, 0
- sulfide oxidation III (persulfide dioxygenase): 1, 0
- Limonene and pinene degradation: 1, 0
- ATP biosynthesis: 1, 0
- L-leucine degradation I: 1, 0

Biomass reaction Biomass_Bacteria: 54.613 H2O + 59.98 ATP + 0.001787 NAD + 4.5e-05 NADH + 0.000335 NADPH + 0.000112 NADP + 0.000168 CoA + 0.01128 NH3 + 0.000223 FAD + 0.000223 Pyridoxal phosphate + 0.000223 S-Adenosyl-L-methionine + 0.000279 Acetyl-CoA + 0.2557 L-Glutamate + 0.000223 Heme + 0.003008 Mn2+ + 0.5953 Glycine + 0.003008 Zn2+ + 0.4991 L-Alanine + 0.2091 GTP + 0.3334 L-Lysine + 0.2342 L-Aspartate + 0.000223 GSH + 0.00376 Sulfate + 0.2874 L-Arginine + 0.1298 CTP + 0.2557 L-Glutamine + 0.2097 L-Serine + 0.000223 TPP + 0.003008 Cu2+ + 0.1493 L-Methionine + 0.1401 UTP + 0.004512 Ca2+ + 0.05523 L-Tryptophan + 0.18 L-Phenylalanine + 0.134 L-Tyrosine + 3.1e-05 Malonyl-CoA + 9.8e-05 Succinyl-CoA + 0.08899 L-Cysteine + 0.000223 Tetrahydrofolate + 0.004512 Cl- + 0.4378 L-Leucine + 0.02481 dATP + 0.03327 Putrescine + 0.0921 L-Histidine + 0.000223 5-10-Methylenetetrahydrofolate + 0.2148 L-Proline + 0.2342 L-Asparagine + 0.003008 Co2+ + 0.4119 L-Valine + 0.2465 L-Threonine + 0.000223 10-Formyltetrahydrofolate + 0.000223 Chorismate + 0.000223 Riboflavin + 0.02561 dGTP + 0.007519 Mg + 0.006744 Spermidine + 0.2823 L-Isoleucine + 0.000223 5-Methyltetrahydrofolate + 0.02561 dCTP + 0.02481 TTP + 0.000223 Siroheme + 5.5e-05 Bactoprenyl diphosphate + 0.006767 Fe2+ + 0.006767 fe3 + 0.001345 two linked disacharide tripeptide murein units (uncrosslinked, middle of chain) + 0.000605 two disacharide linked murein units, tripeptide crosslinked tetrapeptide (A2pm->D-ala) (middle of chain) + 0.005381 two linked disacharide tetrapeptide murein units (uncrosslinked, middle of chain) + 0.005448 two disacharide linked murein units, tetrapeptide corsslinked tetrapeptide (A2pm->D-ala) (middle of chain) + 0.000673 three disacharide linked murein units (tetrapeptide crosslinked tetrapeptide (A2pm->D-ala) & tetrapeptide corsslinked tetrapeptide (A2pm->D-ala)) (middle of chain) => 59.81 ADP + 58.8062 Phosphate + 0.7498 PPi + 59.81 H+ + Biomass